UDP-alpha-D-glucuronate biosynthesis in Ostreococcus lucimarinus CCE9901

Class: Nucleotide-sugar biosynthesis. Proteins placed by automatic annotation (unreviewed entries).

Sub-pathway: UDP-alpha-D-glucuronate from UDP-alpha-D-glucose
Step 1 of 1: UDP-glucose 6-dehydrogenase (EC 1.1.1.22). Genes: OSTLU_27143 (A4S6J6)
  UDP-alpha-D-glucose + 2 NAD(+) + H2O = UDP-alpha-D-glucuronate + 2 NADH + 3 H(+) [RHEA:23596]
